Fructose and mannose metabolism - Gordonia rubripertincta
KEGG pathway gru00051
Organism: Gordonia rubripertincta (Prokaryotes > Bacteria > Actinomycetota > Gordonia)
The steps and any description are KEGG's general ones. This genome's genes are matched to them by orthology.
Class: Metabolism > Carbohydrate metabolism

## GDP-Man biosynthesis, Fru-6P => GDP-Man (module M01000, complete in this genome)
1) D-Fructose 6-phosphate <=> D-Mannose 6-phosphate. D-Mannose 6-phosphate <=> D-Fructose 6-phosphate (R00772, EC 5.3.1.8). Catalysed by mannose-6-phosphate isomerase: manA (GCWB2_17165).
2) D-Mannose 6-phosphate <=> D-Mannose 1-phosphate (R01818, EC 5.4.2.8). Catalysed by phosphomannomutase: GCWB2_12855.
3) D-Mannose 1-phosphate => GDP-mannose. GTP + D-Mannose 1-phosphate <=> Diphosphate + GDP-mannose (R00885, EC 2.7.7.13). Catalysed by mannose-1-phosphate guanylyltransferase: hddC (GCWB2_09100).

## Further reactions
- D-Fructose => D-Fructose 6-phosphate. ATP + D-Fructose <=> ADP + D-Fructose 6-phosphate (R00760, EC 2.7.1.4). Catalysed by fructokinase: kdgK (GCWB2_06510).
- D-Fructose 6-phosphate => D-Fructose 1,6-bisphosphate. ATP + D-Fructose 6-phosphate <=> ADP + D-Fructose 1,6-bisphosphate (R00756, EC 2.7.1.11). Catalysed by ATP-dependent phosphofructokinase / diphosphate-dependent phosphofructokinase: pfp (GCWB2_16860).
- D-Fructose 1,6-bisphosphate => D-Fructose 6-phosphate. D-Fructose 1,6-bisphosphate + H2O <=> D-Fructose 6-phosphate + Orthophosphate (R00762, EC 3.1.3.11). Catalysed by fructose-1,6-bisphosphatase II: glpX (GCWB2_08260).
- D-Fructose 6-phosphate <=> D-Fructose 1,6-bisphosphate. Diphosphate + D-Fructose 6-phosphate <=> Orthophosphate + D-Fructose 1,6-bisphosphate (R00764, EC 2.7.1.90). Catalysed by ATP-dependent phosphofructokinase / diphosphate-dependent phosphofructokinase: pfp.
- D-Fructose 1,6-bisphosphate <=> D-Glyceraldehyde 3-phosphate. D-Fructose 1,6-bisphosphate <=> Glycerone phosphate + D-Glyceraldehyde 3-phosphate (R01068, EC 4.1.2.13). Catalysed by fructose-bisphosphate aldolase, class II: fba (GCWB2_20355).
- D-Glyceraldehyde 3-phosphate <=> Glycerone phosphate (R01015, EC 5.3.1.1). Catalysed by triosephosphate isomerase (TIM): tpiA (GCWB2_13480).
- D-Fructose 1-phosphate <=> Glycerone phosphate + D-Glyceraldehyde (R02568, EC 4.1.2.13). Catalysed by fructose-bisphosphate aldolase, class II: fba.
- D-Fructose 1-phosphate => D-Fructose 1,6-bisphosphate. ATP + D-Fructose 1-phosphate <=> ADP + D-Fructose 1,6-bisphosphate (R13203, EC 2.7.1.56). Catalysed by 1-phosphofructokinase: pfkB (GCWB2_14235).
- D-Fructose => D-Fructose 1-phosphate. Protein N(pi)-phospho-L-histidine + D-Fructose <=> Protein histidine + D-Fructose 1-phosphate (R03232, EC 2.7.1.202). Catalysed by fructose PTS system EIIBC or EIIC component: fruA (GCWB2_14240).
- 1,4-beta-D-Mannan => D-Mannose. 1,4-beta-D-Mannan + (n-1) H2O <=> n D-Mannose (R01332, EC 3.2.1.78). Catalysed by mannan endo-1,4-beta-mannosidase: celH2 (GCWB2_15255); mannan endo-1,4-beta-mannosidase: GCWB2_04655.
- D-Sorbitol <=> D-Fructose. D-Sorbitol + NAD+ <=> D-Fructose + NADH + H+ (R00875, EC 1.1.1.14). Catalysed by L-iditol 2-dehydrogenase: gutB3 (GCWB2_22940).
- D-Allose 6-phosphate <=> D-Allulose 6-phosphate (R09030, EC 5.3.1.6). Catalysed by ribose 5-phosphate isomerase B: rpiB (GCWB2_15140).
- Mannitol <=> D-Fructose. Mannitol + NAD+ <=> D-Fructose + NADH + H+ (R00868, EC 1.1.1.67). Catalysed by mannitol 2-dehydrogenase: por (GCWB2_22945).

## Modules complete in this genome
- GDP-Man biosynthesis, Fru-6P => GDP-Man (M01000)
